# Aminoacyl-tRNA biosynthesis - Haliscomenobacter hydrossis
KEGG pathway hhy00970
Organism: Haliscomenobacter hydrossis (Prokaryotes > Bacteria > Bacteroidota > Haliscomenobacter)
The steps and any description are KEGG's general ones. This genome's genes are matched to them by orthology.
Class: Genetic Information Processing > Translation

Reactions:
  L-Tyrosine => L-Tyrosyl-tRNA(Tyr). ATP + L-Tyrosine + tRNA(Tyr) <=> AMP + Diphosphate + L-Tyrosyl-tRNA(Tyr) (R02918, EC 6.1.1.1). Catalysed by tyrosyl-tRNA synthetase: Halhy_5793.
  L-Alanine => L-Alanyl-tRNA. ATP + L-Alanine + tRNA(Ala) <=> AMP + Diphosphate + L-Alanyl-tRNA (R03038, EC 6.1.1.7). Catalysed by alanyl-tRNA synthetase: Halhy_4697.
  L-Arginine => L-Arginyl-tRNA(Arg). ATP + L-Arginine + tRNA(Arg) <=> AMP + Diphosphate + L-Arginyl-tRNA(Arg) (R03646, EC 6.1.1.19). Catalysed by arginyl-tRNA synthetase: Halhy_0989.
  L-Asparagine => L-Asparaginyl-tRNA(Asn). ATP + L-Asparagine + tRNA(Asn) <=> AMP + Diphosphate + L-Asparaginyl-tRNA(Asn) (R03648, EC 6.1.1.22). Catalysed by asparaginyl-tRNA synthetase: Halhy_2382.
  L-Asparaginyl-tRNA(Asn) => L-Aspartyl-tRNA(Asn). L-Asparaginyl-tRNA(Asn) + L-Glutamate + Orthophosphate + ADP <=> L-Aspartyl-tRNA(Asn) + L-Glutamine + ATP + H2O (R04212, EC 6.3.5.6). Catalysed by aspartyl-tRNA(Asn)/glutamyl-tRNA(Gln) amidotransferase subunit A: Halhy_3299; aspartyl-tRNA(Asn)/glutamyl-tRNA(Gln) amidotransferase subunit B: Halhy_4706; aspartyl-tRNA(Asn)/glutamyl-tRNA(Gln) amidotransferase subunit C: Halhy_6065.
  L-Cysteine => L-Cysteinyl-tRNA(Cys). ATP + L-Cysteine + tRNA(Cys) <=> AMP + Diphosphate + L-Cysteinyl-tRNA(Cys) (R03650, EC 6.1.1.16). Catalysed by cysteinyl-tRNA synthetase: Halhy_3346.
  L-Glutamine => Glutaminyl-tRNA. ATP + L-Glutamine + tRNA(Gln) <=> AMP + Diphosphate + Glutaminyl-tRNA (R03652, EC 6.1.1.18). Catalysed by glutaminyl-tRNA synthetase: Halhy_0990.
  Glutaminyl-tRNA => L-Glutamyl-tRNA(Gln). Glutaminyl-tRNA + L-Glutamate + Orthophosphate + ADP <=> L-Glutamyl-tRNA(Gln) + L-Glutamine + ATP + H2O (R03905, EC 6.3.5.7). Catalysed by aspartyl-tRNA(Asn)/glutamyl-tRNA(Gln) amidotransferase subunit A: Halhy_3299; aspartyl-tRNA(Asn)/glutamyl-tRNA(Gln) amidotransferase subunit B: Halhy_4706; aspartyl-tRNA(Asn)/glutamyl-tRNA(Gln) amidotransferase subunit C: Halhy_6065.
  Glycine => Glycyl-tRNA(Gly). ATP + Glycine + tRNA(Gly) <=> AMP + Diphosphate + Glycyl-tRNA(Gly) (R03654, EC 6.1.1.14). Catalysed by glycyl-tRNA synthetase: Halhy_3454.
  L-Histidine => L-Histidyl-tRNA(His). ATP + L-Histidine + tRNA(His) <=> AMP + Diphosphate + L-Histidyl-tRNA(His) (R03655, EC 6.1.1.21). Catalysed by histidyl-tRNA synthetase: Halhy_2036.
  L-Isoleucine => L-Isoleucyl-tRNA(Ile). ATP + L-Isoleucine + tRNA(Ile) <=> AMP + Diphosphate + L-Isoleucyl-tRNA(Ile) (R03656, EC 6.1.1.5). Catalysed by isoleucyl-tRNA synthetase: Halhy_1949.
  L-Leucine => L-Leucyl-tRNA. ATP + L-Leucine + tRNA(Leu) <=> AMP + Diphosphate + L-Leucyl-tRNA (R03657, EC 6.1.1.4). Catalysed by leucyl-tRNA synthetase: Halhy_0743.
  L-Lysine => L-Lysyl-tRNA. ATP + L-Lysine + tRNA(Lys) <=> AMP + Diphosphate + L-Lysyl-tRNA (R03658, EC 6.1.1.6). Catalysed by lysyl-tRNA synthetase, class II: Halhy_1286.
  L-Methionine => L-Methionyl-tRNA. ATP + L-Methionine + tRNA(Met) <=> AMP + Diphosphate + L-Methionyl-tRNA (R03659, EC 6.1.1.10). Catalysed by methionyl-tRNA synthetase: Halhy_2408.
  L-Methionyl-tRNA + 10-Formyltetrahydrofolate <=> Tetrahydrofolate + N-Formylmethionyl-tRNA (R03940, EC 2.1.2.9). Catalysed by methionyl-tRNA formyltransferase: Halhy_1571.
  L-Phenylalanine => L-Phenylalanyl-tRNA(Phe). ATP + L-Phenylalanine + tRNA(Phe) <=> AMP + Diphosphate + L-Phenylalanyl-tRNA(Phe) (R03660, EC 6.1.1.20). Catalysed by phenylalanyl-tRNA synthetase alpha chain: Halhy_2035; phenylalanyl-tRNA synthetase beta chain: Halhy_2838.
  L-Proline => L-Prolyl-tRNA(Pro). ATP + L-Proline + tRNA(Pro) <=> AMP + Diphosphate + L-Prolyl-tRNA(Pro) (R03661, EC 6.1.1.15). Catalysed by prolyl-tRNA synthetase: Halhy_2788.
  L-Serine => L-Seryl-tRNA(Ser). ATP + L-Serine + tRNA(Ser) <=> AMP + Diphosphate + L-Seryl-tRNA(Ser) (R03662, EC 6.1.1.11). Catalysed by seryl-tRNA synthetase: Halhy_4015.
  L-Threonine => L-Threonyl-tRNA(Thr). ATP + L-Threonine + tRNA(Thr) <=> AMP + Diphosphate + L-Threonyl-tRNA(Thr) (R03663, EC 6.1.1.3). Catalysed by threonyl-tRNA synthetase: Halhy_2469.
  L-Tryptophan => L-Tryptophanyl-tRNA(Trp). ATP + L-Tryptophan + tRNA(Trp) <=> AMP + Diphosphate + L-Tryptophanyl-tRNA(Trp) (R03664, EC 6.1.1.2). Catalysed by tryptophanyl-tRNA synthetase: Halhy_4477.
  L-Valine => L-Valyl-tRNA(Val). ATP + L-Valine + tRNA(Val) <=> AMP + Diphosphate + L-Valyl-tRNA(Val) (R03665, EC 6.1.1.9). Catalysed by valyl-tRNA synthetase: Halhy_0087.
  L-Aspartate => L-Aspartyl-tRNA(Asp). tRNA(Asp) + L-Aspartate + ATP <=> L-Aspartyl-tRNA(Asp) + Diphosphate + AMP (R05577, EC 6.1.1.12). Catalysed by aspartyl-tRNA synthetase: Halhy_2783.
  L-Glutamate => L-Glutamyl-tRNA(Glu). tRNA(Glu) + L-Glutamate + ATP <=> L-Glutamyl-tRNA(Glu) + Diphosphate + AMP (R05578, EC 6.1.1.17). Catalysed by glutamyl-tRNA synthetase: Halhy_2744.
  L-Serine => L-Seryl-tRNA(Sec). ATP + L-Serine + tRNA(Sec) <=> AMP + Diphosphate + L-Seryl-tRNA(Sec) (R08218, EC 6.1.1.11). Catalysed by seryl-tRNA synthetase: Halhy_4015.

Other genes on the map:
  Halhy_R0038: tRNA-Ala [K14218]
  Halhy_R0015: tRNA-Ala [K14218]
  Halhy_R0028: tRNA-Ala [K14218]
  Halhy_R0004: tRNA-Arg [K14219]
  Halhy_R0052: tRNA-Arg [K14219]
  Halhy_R0012: tRNA-Arg [K14219]
  Halhy_R0057: tRNA-Arg [K14219]
  Halhy_R0045: tRNA-Arg [K14219]
  Halhy_R0001: tRNA-Asn [K14220]
  Halhy_R0018: tRNA-Asn [K14220]
  Halhy_R0033: tRNA-Asp [K14221]
  Halhy_R0034: tRNA-Asp [K14221]
  Halhy_R0058: tRNA-Asp [K14221]
  Halhy_R0036: tRNA-Cys [K14222]
  Halhy_R0024: tRNA-Gln [K14223]
  Halhy_R0022: tRNA-Gln [K14223]
  Halhy_R0008: tRNA-Glu [K14224]
  Halhy_R0009: tRNA-Glu [K14224]
  Halhy_R0035: tRNA-Glu [K14224]
  Halhy_R0002: tRNA-Gly [K14225]
  Halhy_R0047: tRNA-Gly [K14225]
  Halhy_R0041: tRNA-Gly [K14225]
  Halhy_R0003: tRNA-Gly [K14225]
  Halhy_R0011: tRNA-His [K14226]
  Halhy_R0016: tRNA-Ile [K14227]
  Halhy_R0027: tRNA-Ile [K14227]
  Halhy_R0006: tRNA-Leu [K14228]
  Halhy_R0023: tRNA-Leu [K14228]
  Halhy_R0005: tRNA-Leu [K14228]
  Halhy_R0056: tRNA-Leu [K14228]
  Halhy_R0020: tRNA-Leu [K14228]
  Halhy_R0010: tRNA-Lys [K14229]
  Halhy_R0031: tRNA-Met [K14230]
  Halhy_R0019: tRNA-Met [K14230]
  Halhy_R0007: tRNA-Met [K14230]
  Halhy_R0021: tRNA-Met [K14230]
  Halhy_R0032: tRNA-Phe [K14231]
  Halhy_R0054: tRNA-Pro [K14232]
  Halhy_R0048: tRNA-Pro [K14232]
  Halhy_R0053: tRNA-Pro [K14232]
  Halhy_R0050: tRNA-Ser [K14233]
  Halhy_R0055: tRNA-Ser [K14233]
  Halhy_R0060: tRNA-Ser [K14233]
  Halhy_R0046: tRNA-Ser [K14233]
  Halhy_R0039: tRNA-Thr [K14234]
  Halhy_R0042: tRNA-Thr [K14234]
  Halhy_R0037: tRNA-Thr [K14234]
  Halhy_R0051: tRNA-Thr [K14234]
  Halhy_R0043: tRNA-Trp [K14235]
  Halhy_R0049: tRNA-Val [K14237]
  Halhy_R0025: tRNA-Val [K14237]
